ATP1A3: predicted functional interactions
Reactome functional interaction network. Organism: Homo sapiens.

- ATP1A3 has a predicted functional interaction (classifier score) with ATP1B4 (0.91), PRNP (0.91).